Organism: Ruficoccus amylovorans. Proteins placed by automatic annotation (unreviewed entries).

Other members. Genes: lspA (H5P28_07775, A0A842HD49)

Pathway: lipoprotein biosynthesis (signal peptide cleavage) (protein modification) in Ruficoccus amylovorans.
